Cationic antimicrobial peptide (CAMP) resistance - Staphylococcus delphini
KEGG pathway sdp01503
Organism: Staphylococcus delphini (Prokaryotes > Bacteria > Bacilli > Staphylococcus)
Derived from the reference map by orthology, which does not show that the pathway is active here.
Class: Human Diseases > Drug resistance: antimicrobial

## Interactions and regulation (reference wiring, genes placed by orthology)
Key: -> activation, -| inhibition, => induced expression, =| repressed expression, --- binding, -+- dissociation, ..> indirect effect, -/- lost interaction, ... state change.
Polymyxin B (INN) -> graS
graS -> graR
graR => dltA; dltB; dltC; dltD; fmtC
dltD --- dltB
aur -| LL-37
dltC --- D-Alanine

## Genes
lytH (NCTC12225_01376): N-acetylmuramoyl-L-alanine amidase [K01448; EC 3.5.1.28]
htrA_2 (NCTC12225_02034): serine protease HtrA [K04771; EC 3.4.21.107]
htrA_1 (NCTC12225_01271): serine protease HtrA [K04771; EC 3.4.21.107]
graS (NCTC12225_02308): two-component sensor histidine kinase [K19077; EC 2.7.13.3]
graR (NCTC12225_02309): two-component response regulator [K19078]
dltA (NCTC12225_02029): D-alanine--poly(phosphoribitol) ligase, subunit 1 [K03367; EC 6.1.1.13]
dltB (NCTC12225_02030): D-alanine transport protein DltB [K03739]
dltC (NCTC12225_02031): D-alanine--poly(phosphoribitol) ligase, subunit 2 [K14188; EC 6.1.1.13]
dltD (NCTC12225_02032): poly D-alanine transfer protein DltD [K03740]
fmtC (NCTC12225_01621): oxacillin resistance-related FmtC protein [K14205; EC 2.3.2.3]
aur (NCTC12225_00398): zinc metalloproteinase aureolysin [K01401; EC 3.4.24.29]

## Modules complete in this genome
Cationic antimicrobial peptide (CAMP) resistance, dltABCD operon (M00725)
Cationic antimicrobial peptide (CAMP) resistance, lysyl-phosphatidylglycerol (L-PG) synthase MprF (M00726)
